Xylene degradation - Verrucomicrobia bacterium S94
KEGG pathway vbs00622
Organism: Verrucomicrobia bacterium S94 (Prokaryotes > Bacteria > Verrucomicrobiota > unclassified Verrucomicrobia)
Derived from the reference map by orthology, which does not show that the pathway is active here.
Class: Metabolism > Xenobiotics biodegradation and metabolism

[Reactions]
4-Hydroxy-2-oxopentanoate => Pyruvate + Acetaldehyde. Acetaldehyde + Pyruvate <=> 4-Hydroxy-2-oxopentanoate (R00750, EC 4.1.3.39). Catalysed by 4-hydroxy 2-oxovalerate aldolase: EGM51_11690.
Toluate => cis-1,2-Dihydroxy-4-methylcyclohexa-3,5-diene-1-carboxylate. Toluate + Oxygen + NADH + H+ <=> cis-1,2-Dihydroxy-4-methylcyclohexa-3,5-diene-1-carboxylate + NAD+ (R05290, EC 1.14.12.-). Catalysed by benzoate/toluate 1,2-dioxygenase reductase component: EGM51_01895.
o-Toluate => 1,2-Dihydroxy-6-methylcyclohexa-3,5-dienecarboxylate. o-Toluate + Oxygen + NADH + H+ <=> 1,2-Dihydroxy-6-methylcyclohexa-3,5-dienecarboxylate + NAD+ (R05428, EC 1.14.12.-). Catalysed by benzoate/toluate 1,2-dioxygenase reductase component: EGM51_01895.
m-Methylbenzoate => 1,6-Dihydroxy-5-methylcyclohexa-2,4-dienecarboxylate. m-Methylbenzoate + NADH + Oxygen + H+ <=> 1,6-Dihydroxy-5-methylcyclohexa-2,4-dienecarboxylate + NAD+ (R05665, EC 1.14.12.-). Catalysed by benzoate/toluate 1,2-dioxygenase reductase component: EGM51_01895.
Toluate => cis-1,2-Dihydroxy-4-methylcyclohexa-3,5-diene-1-carboxylate. Toluate + Oxygen + NADPH + H+ <=> cis-1,2-Dihydroxy-4-methylcyclohexa-3,5-diene-1-carboxylate + NADP+ (R05291, EC 1.14.12.-). Catalysed by benzoate/toluate 1,2-dioxygenase reductase component: EGM51_01895.
